Flp/Tad pili in Fulvivirga lutea S481

Genome GCF_017068455.1 (Bacteroidota); 1 of 12 orthologous groups present.

- TadD, Flp/Tad pilus assembly pilotin TadD, contains TPR repeats (COG5010): JR347_RS02565 (WP_205722492.1, 369 aa), JR347_RS05600 (WP_205723069.1, 1636 aa), JR347_RS13080 (WP_205721042.1, 227 aa), JR347_RS15415 (WP_205721480.1, 693 aa), JR347_RS15965 (WP_205721582.1, 163 aa), JR347_RS18220 (WP_205722000.1, 572 aa)
Not found in this genome: CpaA (COG4960), CpaB (COG3745), CpaC (COG4964), CpaE (COG4963), CpaF (COG4962), Flp (COG3847), RcpB (COG6008), TadB (COG4965), TadC (COG2064), TadE (COG4961), TadF (COG6007)
